4 hydroxyphenylacetate catabolism in Ruegeria mobilis F1926
Subsystem of EMBL GEMs Ruegeria mobilis F1926, a genome-scale metabolic model of Ruegeria mobilis F1926. It holds 8 reactions and 8 genes.
The model file names no subsystems; reactions are grouped by the subsystem or pathway that their identifiers have in BiGG, VMH, KEGG or MetaCyc, so a group may be only a fragment of its pathway.

1. 4 hydroxyphenylacetate 3 monooxygenase FADH2 (4HOXPACMOF), EC 1.14.14.9
   FADH2 + O2 + 4-Hydroxyphenylacetate -> FAD + H2O + 3-4-Dihydroxyphenylacetate  (cytosol)
   Genes: thiD [WP_005605926_1]

2. 3 4 dihydroxyphenylacetate 2 3 dioxygenase (DHPDO), EC 1.13.11.15
   O2 + 3-4-Dihydroxyphenylacetate -> H+ + 2-Hydroxy-5-carboxymethylmuconate-Semialdehyde  (cytosol)

3. 4 carboxy 2 hydroxymuconate 6 semialdehyde dehydrogenase (CMCMSAD), EC 1.2.1.60
   H2O + NAD+ + 2-Hydroxy-5-carboxymethylmuconate-Semialdehyde -> 2 H+ + NADH + 5-Carboxymethyl-2-hydroxymuconate  (cytosol)
   Genes: hpaE [WP_046002590_1]

4. 5 carboxymethyl 2 hydroxymuconate delta isomerase (CMHMI), EC 5.3.3.10
   5-Carboxymethyl-2-hydroxymuconate -> 5-Carboxy-2-oxohept-3-enedioate  (cytosol)
   Genes: K529_RS17815 [WP_046002589_1]

5. 5 carboxy 2 oxohept 3 enedioate decarboxylation (OPTCCL)
   H+ + 5-Carboxy-2-oxohept-3-enedioate -> CO2 + 2-Hydroxyhepta-2-4-dienedioate  (cytosol)
   Genes: K529_RS17010 [WP_005614182_1] or K529_RS01890 [WP_005614361_1] or K529_RS17835 [WP_005628859_1]

6. 2hh24dd hydratase (2HH24DDH)
   H2O + 2-Hydroxyhepta-2-4-dienedioate -> 4-Hydroxy-2-ketopimelate  (cytosol)
   Genes: hpaH [WP_046002591_1]

7. 4h2kpi Lyase (4H2KPILY), EC 4.1.2.52
   4-Hydroxy-2-ketopimelate -> Pyruvate + Succinic semialdehyde  (cytosol)
   Genes: K529_RS17845 [WP_046002592_1]

8. 4 hydroxyphenylacetate 3 monooxygenase nadh (HPA3MO), EC 1.14.14.9
   H+ + NADH + O2 + 4-Hydroxyphenylacetate -> H2O + NAD+ + 3-4-Dihydroxyphenylacetate  (cytosol)
   Genes: thiD [WP_005605926_1]